Organism: Salirhabdus euzebyi. Proteins placed by automatic annotation (unreviewed entries).

Sub-pathway: glutaryl-CoA from L-lysine
Step 6 of 6: dihydrolipoyllysine-residue succinyltransferase (EC 2.3.1.61). Genes: HNQ94_000225 (A0A841PVN8)
  N(6)-[(R)-dihydrolipoyl]-L-lysyl-[protein] + succinyl-CoA = N(6)-[(R)-S(8)-succinyldihydrolipoyl]-L-lysyl-[protein] + CoA [RHEA:15213]

Pathway: L-lysine degradation via saccharopine pathway (amino-acid degradation) in Salirhabdus euzebyi.
